Organism: Horornis vulcanius. Proteins placed by automatic annotation (unreviewed entries).

Other members. Genes: Tyms_0 (HORVUL_R08501, A0A7L3MBL4), Tyms_1 (HORVUL_R10143, A0A7L3MJB3)

Pathway: dTTP biosynthesis (pyrimidine metabolism) in Horornis vulcanius.
